One subsystem of Roseitalea-porphyridii (paromita98/RECONSTRUCTION-OF-GENOME-SCALE-METABOLIC-MODEL), a genome-scale metabolic model of Roseitalea porphyridii: 6 reactions and 10 genes.

reaction | equation | compartment | EC | gene rule | PMID
D-galacturonate:NAD+ 1-oxidoreductase | H2O + NAD + D-Galacturonate <-> 2 H+ + NADH + D-Mucic acid | cytosol | 1.1.1.203, 1.2.1.35 | - | -
D-galacturonate:NAD+ 1-oxidoreductase | H2O + NAD + galacturonate <-> 2 H+ + NADH + D-Mucic acid | cytosol | 1.1.1.203, 1.2.1.35 | - | -
5-Dehydro-4-deoxy-D-glucarate hydro-lyase (decarboxylating) | H+ + 5-Dehydro-4-deoxy-D-glucarate -> H2O + CO2 + 2,5-Dioxopentanoate | cytosol | 4.2.1.41 | - | -
2,5-dioxopentanoate:NADP+ 5-oxidoreductase | H2O + NADP + 2,5-Dioxopentanoate <-> 2 H+ + 2-Oxoglutarate + NADPH | cytosol | 1.2.1.3, 1.1.1.70 | NZ_CP036532_1_1265319_1264015 or NZ_CP036532_1_2038252_2039673 or NZ_CP036532_1_2249264_2247795 or NZ_CP036532_1_2904994_2906442 or NZ_CP036532_1_3110084_3108684 or NZ_CP036532_1_3247791_3246301 or NZ_CP036532_1_3283739_3282312 or NZ_CP036532_1_577726_579150 or NZ_CP036532_1_674118_675515 or NZ_CP036532_1_830655_829297 | -
D-glucuronate:NAD+ 1-oxidoreductase | H2O + NAD + Glucuronate <-> 2 H+ + NADH + Glucarate | cytosol | 1.1.1.203, 1.2.1.35 | - | -
D-glucuronate:NAD+ 1-oxidoreductase | H2O + NAD + beta-D-Glucuronic acid <-> 2 H+ + NADH + Glucarate | cytosol | 1.1.1.203, 1.2.1.35 | - | -

Subsystem: D-galacturonate degradation II